A KEGG organism pathway
Organism: Paenisporosarcina antarctica (Prokaryotes > Bacteria > Bacilli > Paenisporosarcina)
Genes are placed on KEGG's reference pathway by orthology. The organism may not use every step.

Reactions
  trans,trans-Farnesyl diphosphate => Presqualene diphosphate. 2 trans,trans-Farnesyl diphosphate <=> Diphosphate + Presqualene diphosphate (R00702, EC 2.5.1.21). Catalysed by farnesyl-diphosphate farnesyltransferase: E2636_14775.
  Presqualene diphosphate => Squalene. Presqualene diphosphate + NADPH + H+ <=> Diphosphate + Squalene + NADP+ (R02872, EC 2.5.1.21). Catalysed by farnesyl-diphosphate farnesyltransferase: E2636_14775.

Name of this pathway: Sesquiterpenoid and triterpenoid biosynthesis - Paenisporosarcina antarctica
KEGG pathway panc00909
Class: Metabolism > Metabolism of terpenoids and polyketides
